Tetrahydrofolate biosynthesis in Chryseobacterium bernardetii

Class: Cofactor biosynthesis. Proteins placed by automatic annotation (unreviewed entries).

Sub-pathway: 2-amino-4-hydroxy-6-hydroxymethyl-7,8-dihydropteridine diphosphate from 7,8-dihydroneopterin triphosphate
Step 3 of 4: dihydroneopterin aldolase (EC 4.1.2.25). Genes: folB (EG339_01010, A0A3G6U5V0)
  7,8-dihydroneopterin = 6-hydroxymethyl-7,8-dihydropterin + glycolaldehyde [RHEA:10540]

Sub-pathway: 5,6,7,8-tetrahydrofolate from 7,8-dihydrofolate
Step 1 of 1: dihydrofolate reductase (EC 1.5.1.3). Genes: EG339_09065 (A0A3G6T5Z0)
  (6S)-5,6,7,8-tetrahydrofolate + NADP(+) = 7,8-dihydrofolate + NADPH + H(+) [RHEA:15009]

Not placed at a step:
Other members. Genes: folK (EG339_00815, A0A3G6T275)
